molybdenum cofactor biosynthesis

Organism: Citrus sinensis
Source: SweetorangeCyc enzyme list, placed on PMN pathways by enzyme name (computationally predicted pathway/genome database)

Reactions in order:
1. S-adenosyl-L-methionine + GTP + a reduced two electron carrier => (8S)-3',8-cyclo-7,8-dihydroguanosine 5'-triphosphate + L-methionine + 5'-deoxyadenosine + an oxidized electron carrier + H+ (EC 4.1.99.22; RXN-8340)
   enzyme: GTP 3',8'-cyclase, encoded by ORANGE1.1G026912M.G, ORANGE1.1G015786M.G
2. (8S)-3',8-cyclo-7,8-dihydroguanosine 5'-triphosphate => cyclic pyranopterin phosphate + diphosphate (EC 4.6.1.17; RXN-17809)
   enzyme: cyclic pyranopterin monophosphate synthase, encoded by ORANGE1.1G026912M.G
3. cyclic pyranopterin phosphate + 2 thiocarboxylated [small subunit of molybdopterin synthase] + H2O => molybdopterin + 2 small subunit of molybdopterin synthase + 3 H+ (EC 2.8.1.12; RXN-8342)
   enzyme: molybdopterin synthase, encoded by ORANGE1.1G034057M.G, ORANGE1.1G029237M.G
   follows step 5
4. a small subunit of molybdopterin synthase + ATP + H+ => a carboxy-adenylated [small subunit of molybdopterin synthase] + diphosphate (EC 2.7.7.80; RXN-11361)
   enzyme: molybdopterin-synthase adenylyltransferase, encoded by ORANGE1.1G012280M.G, ORANGE1.1G005071M.G
5. a carboxy-adenylated [small subunit of molybdopterin synthase] + a [molybdopterin synthase sulfurtransferase]-S-sulfanyl-L-cysteine + a reduced two electron carrier => a thiocarboxylated [small subunit of molybdopterin synthase] + a [molybdopterin synthase sulfurtransferase]-L-cysteine + AMP + an oxidized electron carrier + H+ (EC 2.8.1.11; RXN-12473)
   enzyme: molybdopterin synthase sulfurtransferase, encoded by ORANGE1.1G012280M.G, ORANGE1.1G005071M.G
6. H+ + molybdopterin + ATP => adenylyl-molybdopterin + diphosphate (EC 2.7.7.75; RXN-8344)
   enzyme: molybdopterin adenylyltransferase, encoded by ORANGE1.1G005900M.G
   follows step 3
7. adenylyl-molybdopterin + molybdate + H+ => MoO2-molybdopterin cofactor + AMP + H2O (EC 2.10.1.1; RXN-8348)
   enzyme: molybdopterin molybdotransferase, encoded by ORANGE1.1G005900M.G
8. L-cysteine + an [L-cysteine desulfurase]-L-cysteine <=> L-alanine + an [L-cysteine desulfurase]-S-sulfanyl-L-cysteine (EC 2.8.1.7; RXN0-308)
   enzyme: L-cysteine:[protein cysteine] sulfurtransferase, encoded by ORANGE1.1G038499M.G, ORANGE1.1G043646M.G, ORANGE1.1G042717M.G, ORANGE1.1G040741M.G, ORANGE1.1G012718M.G

Genes (12): ORANGE1.1G026912M.G, ORANGE1.1G015786M.G, ORANGE1.1G034057M.G, ORANGE1.1G029237M.G, ORANGE1.1G012280M.G, ORANGE1.1G005071M.G, ORANGE1.1G005900M.G, ORANGE1.1G038499M.G, ORANGE1.1G043646M.G, ORANGE1.1G042717M.G, ORANGE1.1G040741M.G, ORANGE1.1G012718M.G

Identifier: PWY-6823
Pathway class: Molybdenum-Containing Cofactor Biosynthesis
Linked pathways: molybdopterin -> molybdenum cofactor biosynthesis
Evidence in the reference record: experimental

Summary (from the reference record of this pathway):
General Background The transition element molybdenum (Mo) has been long known as an essential micronutrient across the kingdoms of plants, animals, fungi and bacteria. However, molybdate itself is catalytically inactive and, with the exception of bacterial nitrogenase, needs to be activated through complexation by a special cofactor. There are several molybdenum cofactors, including molybdopterin (MPT), guanylyl molybdenum cofactor (MGD), cytidylyl molybdenum cofactor, or others [PMID 1587808]. The chemical nature and biosynthesis of molybdenum cofactors have been investigated in detail in bacteria [PMID 7836363, 8514783, 8514782, 1587808, 14761975] and plants [PMID 16669776, 16784786, 12147719, 16234918, 9421926]. All of the different cofactors are synthesized from molybdopterin (MPT). The variability of the molybdenum cofactors found in bacteria is achieved by the attachment of GMP, AMP, IMP, or CMP to the phosphate group of MPT. The MPT structure is conserved in all organisms and it has been demonstrated that its biosynthesis is preserved in bacteria and plants alike. It is produced from GTP via cyclic pyranopterin monophosphate (precursor Z) in two steps catalyzed by cyclic pyranopterin monophosphate synthase and molybdopterin synthase [PMID 7890743]. The small subunits of MPT synthases from different organisms (such as the bacterial MoaD protein) contain a double glycine motif at the C terminus. The free carboxylate group of the terminal glycine is activated by an accessory protein (MoeB in bacteria, MOCS3 in humans and Cnx5 in plants) to a carboxy-adenylate form, which is then sulfurylated by a sulfurase, resulting in a thiocarboxylate. Each small subunit in the complex donates the sulfur atom of the thiocarboxylate to cyclic pyranopterin monophosphate, resulting in formation of molybdopterin [PMID 11459846]. The insertion of Mo into molybdopterin, forming the biologically active prosthetic group, is catalyzed in eukaryotes by a multifunctional two-domain protein. The protein first activates molybdopterin to adenylyl-molybdopterin [PMID 15504727, 9341109, 11554796, 12590921, 10823911] and then inserts molybdate into the cofactor in a step that involves AMP cleavage [PMID 16636046, 15504727]. In a somewhat analogous manner, in Escherichia coli the MoeA protein mediates ligation of Mo to molybdopterin while the MogA protein enhances this process in an ATP-dependent manner [PMID 17198377]. The insertion of Mo coincides with the release of copper bound to the molybdopterin dithiolate sulfur [PMID 15306815] which seems to play a more stabilizing role of MPT-AMP than being actively involved in Mo insertion [PMID 16636046]. About This Pathway A difference between the prokaryotic and eukaryotic pathways occurs early in the pathway. In the bacterial pathway, the cysteine desulfurase (IscS) transfers a sulfur atom from L-cysteine directly to the small subunit of the MPT synthase, MoaD. In the eukaryotic pathway the sulfur from L-cysteine is first transferred to a cysteine desulfurylase (NFS1) [PMID 18650437], which transfers it to the sulfurylase domain of MOCS3. The latter transfers the sulfur to the small subunit of the molybdopterin synthase. Other differences between the two pathways are at the enzyme level. Some of the eukaryotic enzymes are fusion proteins with two functional domains, each catalyzing a different step in the pathway, while the bacterial proteins are single domain enzymes and catalyze only a single step.
